LPS lipid A biosynthesis in Hyphococcus luteus

Class: Bacterial outer membrane biogenesis. Proteins placed by automatic annotation (unreviewed entries).

Member: UDP-N-acetylglucosamine diphosphorylase (EC 2.7.7.23); glucosamine-1-phosphate N-acetyltransferase (EC 2.3.1.157). Genes: glmU (CW354_01950, A0A2S7KAW9)
  N-acetyl-alpha-D-glucosamine 1-phosphate + UTP + H(+) = UDP-N-acetyl-alpha-D-glucosamine + diphosphate [RHEA:13509]
  alpha-D-glucosamine 1-phosphate + acetyl-CoA = N-acetyl-alpha-D-glucosamine 1-phosphate + CoA + H(+) [RHEA:13725]
